DTDP-L-rhamnose biosynthesis in Actinomycetospora succinea

Class: Carbohydrate biosynthesis. Proteins placed by automatic annotation (unreviewed entries).

Other members. Genes: EV188_101227 (A0A4V3DB29)
